Organism: Marilutibacter maris. Proteins placed by automatic annotation (unreviewed entries).

Member: dTDP-4-dehydrorhamnose 3,5-epimerase (EC 5.1.3.13). Genes: C9I47_0904 (A0A2U9T5G2)
  dTDP-4-dehydro-6-deoxy-alpha-D-glucose = dTDP-4-dehydro-beta-L-rhamnose [RHEA:16969]
Member: dTDP-4-dehydrorhamnose reductase (EC 1.1.1.133). Genes: C9I47_0905 (A0A2U9T1Y1)
  dTDP-beta-L-rhamnose + NADP(+) = dTDP-4-dehydro-beta-L-rhamnose + NADPH + H(+) [RHEA:21796]

Pathway: dTDP-L-rhamnose biosynthesis (carbohydrate biosynthesis) in Marilutibacter maris.
